Tetrahydrofolylpolyglutamate biosynthesis in Strigops habroptila

Class: Cofactor biosynthesis. Proteins placed by automatic annotation (unreviewed entries).

Other members. Genes: FPGS (A0A672UV37)
